Organism: Mycolicibacterium frederiksbergense. Proteins placed by automatic annotation (unreviewed entries).

Sub-pathway: 7,8-diaminononanoate from 8-amino-7-oxononanoate (SAM route)
Step 1 of 1: adenosylmethionine--8-amino-7-oxononanoate transaminase (EC 2.6.1.62). Genes: bioA (EXE63_30160, A0A6H0SBX8)
  (8S)-8-amino-7-oxononanoate + S-adenosyl-L-methionine = S-adenosyl-4-methylsulfanyl-2-oxobutanoate + (7R,8S)-7,8-diammoniononanoate [RHEA:16861]

Sub-pathway: biotin from 7,8-diaminononanoate
Step 1 of 2: dethiobiotin synthase (EC 6.3.3.3). Genes: bioD (EXE63_30150, A0A6H0SBD5)
  (7R,8S)-7,8-diammoniononanoate + CO2 + ATP = (4R,5S)-dethiobiotin + ADP + phosphate + 3 H(+) [RHEA:15805]
Step 2 of 2: biotin synthase (EC 2.8.1.6). Genes: bioB (EXE63_30130, A0A6H0SBG6)
  (4R,5S)-dethiobiotin + (sulfur carrier)-SH + 2 reduced [2Fe-2S]-[ferredoxin] + 2 S-adenosyl-L-methionine = (sulfur carrier)-H + biotin + 2 5'-deoxyadenosine + 2 L-methionine + 2 oxidized [2Fe-2S]-[ferredoxin] [RHEA:22060]

Pathway: biotin biosynthesis (cofactor biosynthesis) in Mycolicibacterium frederiksbergense.
